Alanine and Aspartate Metabolism in Bifidobacterium actinocoloniiforme DSM 22766
Subsystem of EMBL GEMs Bifidobacterium actinocoloniiforme DSM 22766, a genome-scale metabolic model of Bifidobacterium actinocoloniiforme DSM 22766. It holds 5 reactions and 5 genes.
The model file names no subsystems; reactions are grouped by the subsystem or pathway that their identifiers have in BiGG, VMH, KEGG or MetaCyc, so a group may be only a fragment of its pathway.

- L-Alanine <=> D-Alanine in the cytosol. Alanine racemase (EC 5.1.1.1), encoded by WP_033503722.1.
- 2-Oxoglutarate + L-Alanine <=> L-Glutamate + Pyruvate in the cytosol. L-alanine transaminase (EC 2.6.1.2), encoded by WP_033503396.1 or WP_033503770.1.
- 2-Oxoglutarate + L-Aspartate <=> L-Glutamate + Oxaloacetate in the cytosol. Aspartate transaminase (EC 2.6.1.1), encoded by WP_033503770.1.
- L-Asparagine + H2O => L-Aspartate + Ammonium in the cytosol. L-asparaginase (EC 3.5.1.38), encoded by WP_033503395.1.
- L-Aspartate + ATP + L-Glutamine + H2O => AMP + L-Asparagine + L-Glutamate + H+ + Diphosphate in the cytosol. Asparagine synthase (glutamine-hydrolysing) (EC 6.3.5.4), encoded by WP_033504527.1.

Genes: WP_033503722.1, WP_033503396.1, WP_033503770.1, WP_033503395.1, WP_033504527.1